Organism: Brassica napus. Proteins placed by automatic annotation (unreviewed entries).

Member: 15-cis-phytoene desaturase (EC 1.3.5.5). Genes: PDS (E7CZW9), BnaC04g28970D (GSBRNA2T00070321001, A0A078FIC9), BnaC03g76050D (GSBRNA2T00044027001, A0A078JBN5)
  2 a plastoquinone + 15-cis-phytoene = 9,9',15-tri-cis-zeta-carotene + 2 a plastoquinol [RHEA:30287]
Member: 9,9'-di-cis-zeta-carotene desaturase (EC 1.3.5.6). Genes: BnaAnng10690D (GSBRNA2T00097449001, G3DR91), BnaC05g46990D (GSBRNA2T00073884001, A0A078HTK0), ZDS (A0A0K0K5D2)
  9,9'-di-cis-zeta-carotene + 2 a quinone = 7,7',9,9'-tetra-cis-lycopene + 2 a quinol [RHEA:30955]
Member: prolycopene isomerase (EC 5.2.1.13). Genes: BnaC08g44970D (GSBRNA2T00031726001, A0A078FAA4)
  7,7',9,9'-tetra-cis-lycopene = all-trans-lycopene [RHEA:30971]
Other members. Genes: ZDS (A0A078ILE8), PDS1 (A0A0F6MY41)

Pathway: lycopene biosynthesis (carotenoid biosynthesis) in Brassica napus.
